Organism: Georgenia soli. Proteins placed by automatic annotation (unreviewed entries).

Sub-pathway: AMP from IMP
Step 1 of 2: adenylosuccinate synthase (EC 6.3.4.4). Genes: purA (ATJ97_2708, A0A2A9EM68)
  IMP + L-aspartate + GTP = N(6)-(1,2-dicarboxyethyl)-AMP + GDP + phosphate + 2 H(+) [RHEA:15753]
Step 2 of 2: adenylosuccinate lyase (EC 4.3.2.2). Genes: ATJ97_2536 (A0A2A9EN29)
  (2S)-2-[5-amino-1-(5-phospho-beta-D-ribosyl)imidazole-4-carboxamido]succinate = 5-amino-1-(5-phospho-beta-D-ribosyl)imidazole-4-carboxamide + fumarate [RHEA:23920]
  N(6)-(1,2-dicarboxyethyl)-AMP = fumarate + AMP [RHEA:16853]

Pathway: AMP biosynthesis via de novo pathway (purine metabolism) in Georgenia soli.
